EMBL GEMs Asticcacaulis benevestitus DSM 16100 ATCC BAA 896: Aromatic Compounds Degradation, B Ketoadipate pathway
Organism: Asticcacaulis benevestitus DSM 16100 ATCC BAA 896
9 reactions and 5 genes.
The model file names no subsystems; reactions are grouped by the subsystem or pathway that their identifiers have in BiGG, VMH, KEGG or MetaCyc, so a group may be only a fragment of its pathway.

- Succinyl-CoA + 3-Oxoadipate → 3-Oxoadipyl-CoA + Succinate in the cytosol. 3-oxoadipate CoA-transferase (EC 2.8.3.6), no gene assigned.
- 4-Hydroxybenzoate + H+ + Nicotinamide adenine dinucleotide phosphate - reduced + O2 → H2O + Nicotinamide adenine dinucleotide phosphate + 3,4-Dihydroxybenzoate in the cytosol. 4 hydroxybenzoate NADPHoxygen oxidoreductase  3 hydroxylating (EC 1.14.13.33), encoded by WP_018082719.1.
- ATP + Coenzyme A + 3,4-Dihydroxy-trans-cinnamate → AMP + Diphosphate + Caffeoyl-CoA in the cytosol. Feruloyl coenzyme A synthetase  AMP forming (EC 6.2.1.12), no gene assigned.
- H2O + Caffeoyl-CoA → Acetyl-CoA + 3,4-dihydroxybenzaldehyde in the cytosol. Enoyl CoA hydratasealdolase, encoded by WP_018082707.1.
- H2O + Nicotinamide adenine dinucleotide + 3,4-dihydroxybenzaldehyde → 2 H+ + Nicotinamide adenine dinucleotide - reduced + 3,4-Dihydroxybenzoate in the cytosol. VNDH 3, encoded by WP_018082708.1.
- ATP + Coenzyme A + Ferulate → AMP + Diphosphate + Feruloyl-CoA in the cytosol. Feruloyl coenzyme A synthetase  AMP forming (EC 6.2.1.34), no gene assigned.
- H2O + Feruloyl-CoA → Acetyl-CoA + Vanillin in the cytosol. Enoyl coa hydratasealdolase (EC 4.1.2.41), encoded by WP_018082707.1.
- H2O + Nicotinamide adenine dinucleotide + Vanillin → 2 H+ + Nicotinamide adenine dinucleotide - reduced + Vanillate in the cytosol. VanillinNAD oxidoreductase (EC 1.2.1.67), encoded by WP_018082708.1.
- H+ + Nicotinamide adenine dinucleotide - reduced + O2 + Vanillate → Formaldehyde + H2O + Nicotinamide adenine dinucleotide + 3,4-Dihydroxybenzoate in the cytosol. Vanillateoxygen oxidoreductase  demethylating (EC 1.14.13.82), encoded by WP_018083752.1 and WP_018083753.1.

Genes: WP_018082719.1, WP_018082707.1, WP_018082708.1, WP_018083752.1, WP_018083753.1